neoxanthin biosynthesis

Organism: Zea mays
Source: CornCyc table of 20230103 (computationally predicted pathway/genome database)

Identifier: PWY-6809
Pathway class: C40 Carotenoid Biosynthesis
Linked pathways: violaxanthin -> violaxanthin, antheraxanthin and zeaxanthin interconversion
Expected taxonomic range: Viridiplantae
References: PMID 11029576, 11094161

Summary (from the reference record of this pathway):
Neoxanthin is an allenic xanthophyll recognized as the last product of carotenoid synthesis in green plants [PMID 11029576]. Neoxanthin is believed to play two key roles: i) it is a part of the light-harvesting complex (LHC) ii) it is a precursor to the plant growth hormone abscisic acid (ABA) [PMID 11094161]. Loss of neoxanthin in parasitic plants like Cuscuta, and its impact on LHC, is under investigations [PMID 14610095]. Neoxanthin synthase catalyzes the conversion of the di-epoxidated precursor violaxanthin into trans-neoxanthin. The enzyme has been isolated from Solanum tuberosum (potato) and Solanum lycopersicum (tomato)" [PMID 11029576].

Reactions in order:
1. violaxanthin => trans-neoxanthin (EC 5.3.99.9; RXN1F-155)
   no enzyme is linked to this step in the database
2. trans-neoxanthin => 9'-cis-neoxanthin (EC 5.2.1; RXN-8074)
   no enzyme is linked to this step in the database
